Tricarboxylic acid cycle in Arachis hypogaea

Class: Carbohydrate metabolism. Proteins placed by automatic annotation (unreviewed entries).

Sub-pathway: succinate from succinyl-CoA (ligase route)
Step 1 of 1: succinate--CoA ligase (ADP-forming) (EC 6.2.1.5). Genes: Ahy_B05g074385 (A0A444YYS4), Ahy_B02g058726 (A0A445AFA1), Ahy_A05g023604 (A0A445D3X6), Ahy_A02g009260 (A0A445EGP6)
  succinate + ATP + CoA = succinyl-CoA + ADP + phosphate [RHEA:17661]

Sub-pathway: fumarate from succinate (eukaryal route)
Step 1 of 1: succinate dehydrogenase (EC 1.3.5.1). Genes: Ahy_Scaffold1g106774 (A0A444WS13), Ahy_B06g084911 (A0A444YT04), Ahy_B05g079371 (A0A444Z9R2), Ahy_A06g029859 (A0A445CUD8)
  a quinone + succinate = fumarate + a quinol [RHEA:40523]
